Alpha-ribazole biosynthesis in Flavobacterium urocaniciphilum

Class: Nucleoside biosynthesis. Proteins placed by automatic annotation (unreviewed entries).

Sub-pathway: alpha-ribazole from 5,6-dimethylbenzimidazole
Step 1 of 2: nicotinate-nucleotide--dimethylbenzimidazole phosphoribosyltransferase (EC 2.4.2.21). Genes: cobT (SAMN05444005_101280, A0A1H8YVW5)
  5,6-dimethylbenzimidazole + nicotinate beta-D-ribonucleotide = alpha-ribazole 5'-phosphate + nicotinate + H(+) [RHEA:11196]
